Organism: Photobacterium jeanii. Proteins placed by automatic annotation (unreviewed entries).

Sub-pathway: 5-phospho-alpha-D-ribose 1-diphosphate from D-ribose 5-phosphate (route I)
Step 1 of 1: ribose-phosphate diphosphokinase (EC 2.7.6.1). Genes: prs (A3K86_07455, A0A178KMU0)
  D-ribose 5-phosphate + ATP = 5-phospho-alpha-D-ribose 1-diphosphate + AMP + H(+) [RHEA:15609]

Not placed at a step:
Member: phosphopentomutase (EC 5.4.2.7). Genes: deoB (A3K86_11540, A0A178KAQ7)
  alpha-D-ribose 1-phosphate = D-ribose 5-phosphate [RHEA:18793]
  2-deoxy-alpha-D-ribose 1-phosphate = 2-deoxy-D-ribose 5-phosphate [RHEA:27658]

Pathway: 5-phospho-alpha-D-ribose 1-diphosphate biosynthesis (metabolic intermediate biosynthesis) in Photobacterium jeanii.
